Organism: Salvia bowleyana
Source: MapMan bin assignment (PLAZA 5.0)

Genes assigned to this bin (4):
SalBow3G4312, SalBow5G2888, SalBow6G1482, SalBow6G5328

MapMan bin: Solute transport > carrier-mediated transport > MFS superfamily > SP family > hexose transporter (SGB/GlcT)
Identifier: 24.2.2.1.1
Parent bin: Solute transport > carrier-mediated transport > MFS superfamily > SP family
